Glycine biosynthesis in Pseudoflavonifractor capillosus ATCC 29799

Class: Amino-acid biosynthesis. Proteins placed by automatic annotation (unreviewed entries).

Sub-pathway: glycine from L-serine
Step 1 of 1: glycine hydroxymethyltransferase (EC 2.1.2.1). Genes: glyA (BACCAP_02107, A6NV72)
  (6R)-5,10-methylene-5,6,7,8-tetrahydrofolate + glycine + H2O = (6S)-5,6,7,8-tetrahydrofolate + L-serine [RHEA:15481]
